Organism: Azospirillum lipoferum. Proteins placed by automatic annotation (unreviewed entries).

Member: glycerol-3-phosphate dehydrogenase [NAD(P)(+)] (EC 1.1.1.94); glycerol-3-phosphate dehydrogenase (NAD(+)) (EC 1.1.1.8). Genes: gpsA (FZ942_02290, A0A5A9GU83)
  sn-glycerol 3-phosphate + NAD(+) = dihydroxyacetone phosphate + NADH + H(+) [RHEA:11092]
  sn-glycerol 3-phosphate + NADP(+) = dihydroxyacetone phosphate + NADPH + H(+) [RHEA:11096]

Pathway: glycerophospholipid metabolism (membrane lipid metabolism) in Azospirillum lipoferum.
